Organism: Deinococcus yavapaiensis KR-236. Proteins placed by automatic annotation (unreviewed entries).

Sub-pathway: D-fructose 6-phosphate from N-acetylneuraminate
Step 3 of 5: N-acylglucosamine-6-phosphate 2-epimerase (EC 5.1.3.9). Genes: nanE (DES52_103231, A0A318SAH2)
  an N-acyl-D-glucosamine 6-phosphate = an N-acyl-D-mannosamine 6-phosphate [RHEA:23932]

Pathway: N-acetylneuraminate degradation (amino-sugar metabolism) in Deinococcus yavapaiensis KR-236.
